RNA processing > RNA modification > tRNA methylation > TRM9-TRM112 tRNA uridine-methyltransferase complex
Brassica oleracea, MapMan bin assignment (PLAZA 5.0)

Identifier: 16.5.7.4
Parent bin: RNA processing > RNA modification > tRNA methylation
Child terms with annotated genes: RNA processing > RNA modification > tRNA methylation > TRM9-TRM112 tRNA uridine-methyltransferase complex > component TRM9 (2); RNA processing > RNA modification > tRNA methylation > TRM9-TRM112 tRNA uridine-methyltransferase complex > component TRM112 (3)

RNA processing > RNA modification > tRNA methylation > TRM9-TRM112 tRNA uridine-methyltransferase complex > component TRM9 (2):
- BolC4t23021H
- BolC8t47816H

RNA processing > RNA modification > tRNA methylation > TRM9-TRM112 tRNA uridine-methyltransferase complex > component TRM112 (3):
- BolC5t30836H
- BolC6t40236H
- BolC7t42673H
